Target: Mn1
Organism: Mus musculus (translated from human by orthology)
Identifier: D3YWE6
Protein name: Transcriptional activator MN1

Regulation collected from pathway and interaction resources:
- Ep300 (Histone acetyltransferase p300) activates Mn1 [HPRD, SIGNOR; PMID 12569362]